Malonyl-CoA biosynthesis in Mucilaginibacter gilvus

Class: Lipid metabolism. Proteins placed by automatic annotation (unreviewed entries).

Sub-pathway: malonyl-CoA from acetyl-CoA
Step 1 of 1: biotin carboxylase (EC 6.3.4.14). Genes: accC (EPL05_10830, A0A444MP55)
  N(6)-biotinyl-L-lysyl-[protein] + hydrogencarbonate + ATP = N(6)-carboxybiotinyl-L-lysyl-[protein] + ADP + phosphate + H(+) [RHEA:13501]
Step 1 of 1: acetyl-CoA carboxytransferase (EC 2.1.3.15). Genes: accA (EPL05_02645, A0A3S3WHV1), accD (EPL05_00705, A0A444MVF0)
  N(6)-carboxybiotinyl-L-lysyl-[protein] + acetyl-CoA = N(6)-biotinyl-L-lysyl-[protein] + malonyl-CoA [RHEA:54728]

Not placed at a step:
Other members. Genes: accC (EPL05_12655, A0A3S3UP07)
